Hypertension, Early-Onset, Autosomal Dominant, with Severe Exacerbation in Pregnancy
Mus musculus, Rat Genome Database disease ontology annotations

Identifier: DOID:9002298
Synonyms: HYPERTENSION, EARLY-ONSET, AUTOSOMAL DOMINANT, WITH EXACERBATION IN PREGNANCY; PSEUDOHYPERALDOSTERONISM TYPE 2
Parent terms: is a hypertension
Evidence codes: ISO sequence orthology

Genes annotated directly (1):
- Nr3c2 (nuclear receptor subfamily 3, group C, member 2): ISO from CTD; ISO from OMIM; ISO from ClinVar PMID:16611713
